A KEGG organism pathway
Organism: Pseudoalteromonas phenolica (Prokaryotes > Bacteria > other Gammaproteobacteria > Pseudoalteromonas)
Derived from the reference map by orthology, which does not show that the pathway is active here.

## Reaction sequence 1
1) Pantothenate => D-4'-Phosphopantothenate. ATP + Pantothenate <=> ADP + D-4'-Phosphopantothenate (R03018, EC 2.7.1.33). Catalysed by type III pantothenate kinase: PP2015_141.
2) D-4'-Phosphopantothenate => (R)-4'-Phosphopantothenoyl-L-cysteine. CTP + D-4'-Phosphopantothenate + L-Cysteine <=> CMP + Diphosphate + (R)-4'-Phosphopantothenoyl-L-cysteine (R04231, EC 6.3.2.5). Catalysed by phosphopantothenoylcysteine decarboxylase / phosphopantothenate---cysteine ligase: PP2015_246.
3) (R)-4'-Phosphopantothenoyl-L-cysteine => Pantetheine 4'-phosphate. (R)-4'-Phosphopantothenoyl-L-cysteine <=> Pantetheine 4'-phosphate + CO2 (R03269, EC 4.1.1.36). Catalysed by phosphopantothenoylcysteine decarboxylase / phosphopantothenate---cysteine ligase: PP2015_246.
4) Pantetheine 4'-phosphate <=> Dephospho-CoA. ATP + Pantetheine 4'-phosphate <=> Diphosphate + Dephospho-CoA (R03035, EC 2.7.7.3). Catalysed by pantetheine-phosphate adenylyltransferase: PP2015_2931.
5) Dephospho-CoA => CoA. ATP + Dephospho-CoA <=> ADP + CoA (R00130, EC 2.7.1.24). Catalysed by dephospho-CoA kinase: PP2015_571.

## Reaction sequence 2
1) L-Valine <=> 3-Methyl-2-oxobutanoic acid. L-Valine + 2-Oxoglutarate <=> 3-Methyl-2-oxobutanoic acid + L-Glutamate (R01214, EC 2.6.1.42). Catalysed by branched-chain amino acid aminotransferase: PP2015_3133.
2) 3-Methyl-2-oxobutanoic acid => 2-Dehydropantoate. 5,10-Methylenetetrahydrofolate + 3-Methyl-2-oxobutanoic acid + H2O <=> Tetrahydrofolate + 2-Dehydropantoate (R01226, EC 2.1.2.11). Catalysed by 3-methyl-2-oxobutanoate hydroxymethyltransferase: PP2015_546.
3) 2-Dehydropantoate <=> (R)-Pantoate. (R)-Pantoate + NADP+ <=> 2-Dehydropantoate + NADPH + H+ (R02472, EC 1.1.1.169). Catalysed by 2-dehydropantoate 2-reductase: PP2015_2928, PP2015_3334.
4) New starting compound: L-Aspartate => beta-Alanine. L-Aspartate <=> beta-Alanine + CO2 (R00489, EC 4.1.1.11). Catalysed by aspartate 1-decarboxylase: PP2015_2844.
5) (R)-Pantoate + beta-Alanine => Pantothenate. ATP + (R)-Pantoate + beta-Alanine <=> AMP + Diphosphate + Pantothenate (R02473, EC 6.3.2.1). Catalysed by pantoate--beta-alanine ligase: PP2015_545.

## Further reactions
Pantetheine 4'-phosphate <=> Dephospho-CoA. Dephospho-CoA + H2O <=> Pantetheine 4'-phosphate + AMP (R03036, EC 3.6.1.9). Catalysed by nucleoside triphosphate diphosphatase: PP2015_2115.
CoA + Apo-[acyl-carrier protein] => Acyl-carrier protein + Adenosine 3',5'-bisphosphate. CoA + Apo-[acyl-carrier protein] <=> Adenosine 3',5'-bisphosphate + Acyl-carrier protein (R01625, EC 2.7.8.7, 2.7.8.-). Catalysed by enterobactin synthetase component D / holo-[acyl-carrier protein] synthase: PP2015_2490; 4'-phosphopantetheinyl transferase: PP2015_3351.
Pyruvate => (S)-2-Acetolactate. (S)-2-Acetolactate + CO2 <=> 2 Pyruvate (R00226, EC 2.2.1.6). Catalysed by acetolactate synthase I/II/III large subunit: PP2015_3135, PP2015_4178; acetolactate synthase I/III small subunit: PP2015_4177; acetolactate synthase II small subunit: PP2015_3134.
(S)-2-Acetolactate => (R)-2,3-Dihydroxy-3-methylbutanoate. (R)-2,3-Dihydroxy-3-methylbutanoate + NADP+ <=> (S)-2-Acetolactate + NADPH + H+ (R04439, EC 1.1.1.86). Catalysed by ketol-acid reductoisomerase: PP2015_1327.
(R)-2,3-Dihydroxy-3-methylbutanoate => 3-Methyl-2-oxobutanoic acid. (R)-2,3-Dihydroxy-3-methylbutanoate <=> 3-Methyl-2-oxobutanoic acid + H2O (R04441, EC 4.2.1.9). Catalysed by dihydroxy-acid dehydratase: PP2015_3132.
Pantetheine => Pantetheine 4'-phosphate. ATP + Pantetheine <=> ADP + Pantetheine 4'-phosphate (R02971, EC 2.7.1.33). Catalysed by type III pantothenate kinase: PP2015_141.
N-((R)-Pantothenoyl)-L-cysteine => (R)-4'-Phosphopantothenoyl-L-cysteine. ATP + N-((R)-Pantothenoyl)-L-cysteine <=> ADP + (R)-4'-Phosphopantothenoyl-L-cysteine (R04391, EC 2.7.1.33). Catalysed by type III pantothenate kinase: PP2015_141.

Name of this pathway: Pantothenate and CoA biosynthesis - Pseudoalteromonas phenolica
KEGG pathway pphe00770
Class: Metabolism > Metabolism of cofactors and vitamins

## Modules complete in this genome
Valine/isoleucine biosynthesis, pyruvate => valine / 2-oxobutanoate => isoleucine (M00019)
Coenzyme A biosynthesis, pantothenate => CoA (M00120)
